Organism: Arabidopsis halleri
Source: AhalleriCyc enzyme list, placed on PMN pathways by enzyme name (computationally predicted pathway/genome database)

Reaction steps:
1. IMP + H2O + NAD+ <=> XMP + NADH + H+ (EC 1.1.1.205)
   enzyme: inosine 5'-monophosphate dehydrogenase, encoded by Ah1G17200, Ah1G18890, Ah2G32130
2. XMP + H2O + L-glutamine + ATP => 2 H+ + L-glutamate + GMP + diphosphate + AMP (EC 6.3.5.2)
   enzyme: xanthosine-5'-phosphate:L-glutamine amido-ligase (AMP-forming), encoded by Ah2G01580, Ah2G01720
3. ATP + GMP <=> ADP + GDP (EC 2.7.4.8)
   enzyme: guanylate kinase, encoded by Ah3G01320, Ah4G30390, Ah5G28310
4. ATP + GDP => ADP + GTP (EC 2.7.4.6)
   no enzyme is linked to this step in the database

Genes (8): Ah1G17200, Ah1G18890, Ah2G32130, Ah2G01580, Ah2G01720, Ah3G01320, Ah4G30390, Ah5G28310

This is the pathway guanosine ribonucleotides de novo biosynthesis

Identifier: PWY-7221
Pathway class: Purine Riboucleotide De Novo Biosynthesis
Part of: superpathway of purine nucleotides de novo biosynthesis I; superpathway of guanosine nucleotides de novo biosynthesis I
Linked pathways: IMP -> Inosine-5'-phosphate Biosynthesis; GDP -> guanosine deoxyribonucleotides de novo biosynthesis I; GTP -> guanosine deoxyribonucleotides de novo biosynthesis II
Evidence in the reference record: experimental

Summary (from the reference record of this pathway):
The first purine nucleotide that is synthesized de novo is IMP. IMP is converted to XMP by the enzyme inosine 5'-monophosphate dehydrogenase, and the latter is converted to the first guanosine nucleotide, GMP, by the action of GMP synthetase, an enzyme that can use either glutamine or ammonia as substrate. GMP is phosphorylated to GDP and subsequently to GTP by the enzymes guanylate kinase and nucleoside diphosphate kinase, respectively. In bacterial systems genetic studies indicate that the majority of de novo purine biosynthetic genes are unlinked but may act as a single unit of regulation controlled by the `purR' repressor protein [PMID 2404765].
